Alternate Carbon Metabolism in Sphingobium czechense LL01
Subsystem of EMBL GEMs Sphingobium czechense LL01, a genome-scale metabolic model of Sphingobium czechense LL01. It holds 87 reactions and 78 genes.
The model file names no subsystems; reactions are grouped by the subsystem or pathway that their identifiers have in BiGG, VMH, KEGG or MetaCyc, so a group may be only a fragment of its pathway.

1. 5-dehydro-D-gluconate reductase (5DGLCNR), EC 1.1.1.69
   5-Dehydro-D-gluconate + H+ + NADPH <=> D-Gluconate + NADP+  (cytosol)
   Genes: WP_066599256.1 or WP_066608307.1

2. Alpha-amylase (AAMYL)
   1,4-alpha-D-glucan => Maltohexaose  (cytosol)
   Genes: WP_066602390.1

3. Maltodextrin glucosidase (maltohexaose) (MLTG4), EC 3.2.1.20
   H2O + Maltohexaose => D-Glucose + Maltopentaose  (cytosol)
   Genes: WP_066607993.1 or WP_066608734.1

4. Maltodextrin glucosidase (maltopentaose) (MLTG3), EC 3.2.1.74
   H2O + Maltopentaose => D-Glucose + Maltotetraose  (cytosol)
   Genes: WP_066607993.1 or WP_066608734.1

5. Maltodextrin glucosidase (maltotetraose) (MLTG2)
   H2O + Maltotetraose => D-Glucose + Maltotriose  (cytosol)
   Genes: WP_066607993.1 or WP_066608734.1

6. Maltodextrin glucosidase (maltotriose) (MLTG1), EC 3.2.1.20
   H2O + Maltotriose => D-Glucose + Maltose  (cytosol)
   Genes: WP_066607993.1 or WP_066608734.1

7. Maltodextrin phosphorylase (maltoheptaose) (MLTP3), EC 2.4.1.1
   Maltoheptaose + Phosphate <=> D-Glucose 1-phosphate + Maltohexaose  (cytosol)

8. Phosphoglucomutase (PGMT), EC 5.4.2.5
   D-Glucose 1-phosphate <=> D-Glucose 6-phosphate  (cytosol)
   Genes: WP_066605835.1

9. Alpha,alpha-trehalose-phosphate synthase (UDP-forming) (TRE6PS), EC 2.4.1.15
   D-Glucose 6-phosphate + UDPglucose => H+ + Alpha,alpha'-Trehalose 6-phosphate + UDP  (cytosol)
   Genes: WP_082679109.1

10. Trehalose-phosphatase (TRE6PP), EC 3.1.3.12
   H2O + Alpha,alpha'-Trehalose 6-phosphate => Phosphate + Trehalose  (cytosol)
   Genes: WP_066601720.1 or WP_082679109.1

11. Alpha,alpha-trehalase (TREH), EC 3.2.1.28
   H2O + Trehalose => 2 D-Glucose  (cytosol)
   Genes: WP_066600236.1

12. UDPglucose--hexose-1-phosphate uridylyltransferase (UGLT), EC 2.7.7.12
   Alpha-D-Galactose 1-phosphate + UDPglucose <=> D-Glucose 1-phosphate + UDPgalactose  (cytosol)

13. UDPglucose 4-epimerase (UDPG4E), EC 5.1.3.2
   UDPglucose <=> UDPgalactose  (cytosol)
   Genes: WP_024018514.1 or WP_066600356.1 or WP_066600972.1 or WP_066608287.1 or WP_066609369.1

14. N-acetylmuramate 6-phosphate hydrolase (ACM6PH), EC 4.2.1.126
   N-acetylmuramate 6-phosphate + H2O => N-Acetyl-D-glucosamine 6-phosphate + D-Lactate  (cytosol)

15. N-acetylglucosamine-6-phosphate deacetylase (AGDC), EC 3.5.1.25
   N-Acetyl-D-glucosamine 6-phosphate + H2O => Acetate + D-Glucosamine 6-phosphate  (cytosol)
   Genes: WP_066603594.1

16. N-acetylmannosamine 6-phosphate epimerase (AMANAPEr), EC 5.1.3.9
   N-Acetyl-D-mannosamine 6-phosphate <=> N-Acetyl-D-glucosamine 6-phosphate  (cytosol)

17. Alcohol dehydrogenase (glycerol) (ALCD19), EC 1.1.1.72
   D-Glyceraldehyde + H+ + NADH <=> Glycerol + NAD+  (cytosol)
   Genes: WP_066609151.1

18. Glycerol kinase (GLYK), EC 2.7.1.30
   ATP + Glycerol => ADP + Glycerol 3-phosphate + H+  (cytosol)
   Genes: WP_066599678.1

19. Glycerol-3-phosphate dehydrogenase (NADP) (G3PD2), EC 1.1.1.94
   Glycerol 3-phosphate + NADP+ <=> Dihydroxyacetone phosphate + H+ + NADPH  (cytosol)
   Genes: WP_066606958.1

20. Aldehyde dehydrogenase (phenylacetaldehyde, NAD) (ALDD19xr), EC 1.2.1.5
   H2O + NAD+ + Phenylacetaldehyde <=> 2 H+ + NADH + Phenylacetic acid  (cytosol)
   Genes: WP_066602558.1

21. Phenylacetate-CoA ligase (PACCOAL), EC 6.2.1.30
   ATP + CoA + Phenylacetic acid => AMP + Phenylacetyl-CoA + Diphosphate  (cytosol)
   Genes: WP_082679227.1

22. Ring 1,2-phenylacetyl-CoA epoxidase (NADPH) (PACCOAE)
   H+ + NADPH + O2 + Phenylacetyl-CoA => H2O + NADP+ + Ring 1,2-epoxyphenylacetyl-CoA  (cytosol)

23. Ring 1,2-epoxyphenylacetyl-CoA isomerase (oxepin-CoA forming) (REPHACCOAI)
   Ring 1,2-epoxyphenylacetyl-CoA <=> 2-oxepin-2(3H)-ylideneacetyl-CoA  (cytosol)
   Genes: WP_066608800.1

24. Oxepin-CoA hydrolase/ 3-oxo-5,6-dehydrosuberyl-CoA semialdehyde dehydrogenase (NADP+) (OXCOAHDH)
   2-oxepin-2(3H)-ylideneacetyl-CoA + 2 H2O + NADP+ => 3-oxo-5,6-dehydrosuberyl-CoA + 2 H+ + NADPH  (cytosol)
   Genes: WP_066601444.1

25. 3-oxo-5,6-dehydrosuberyl-CoA thiolase (OXDHCOAT), EC 2.3.1.223
   3-oxo-5,6-dehydrosuberyl-CoA + CoA => 2,3-dehydroadipyl-CoA + Acetyl-CoA  (cytosol)
   Genes: WP_066602510.1 and WP_066608800.1

26. 2,3-dehydroadipyl-CoA hydratase (DHACOAH), EC 4.2.1.17
   2,3-dehydroadipyl-CoA + H2O <=> (3S)-3-Hydroxyadipyl-CoA  (cytosol)
   Genes: WP_066601421.1 or WP_066608366.1

27. 3-hydroxyadipyl-CoA dehydrogenase (NAD+) (HADPCOADH3), EC 1.1.1.35
   (3S)-3-Hydroxyadipyl-CoA + NAD+ <=> H+ + NADH + 3-Oxoadipyl-CoA  (cytosol)

28. Acetyl-CoA:butyrate-CoA transferase (BUTCT), EC 2.8.3.8
   Acetyl-CoA + Butyrate (n-C4:0) => Acetate + Butanoyl-CoA  (cytosol)
   Genes: WP_066600338.1 and WP_066601425.1

29. Acetyl-CoA:hexanoate-CoA transferase (HXCT), EC 2.8.3.8
   Acetyl-CoA + Hexanoate (n-C6:0) => Acetate + Hexanoyl-CoA (n-C6:0CoA)  (cytosol)
   Genes: WP_066600338.1 and WP_066601425.1

30. Aldehyde dehydrogenase (acetaldehyde, NAD) (ALDD2x), EC 1.2.1.5
   Acetaldehyde + H2O + NAD+ => Acetate + 2 H+ + NADH  (cytosol)
   Genes: WP_066599018.1 or WP_066602467.1 or WP_066604254.1 or WP_066605135.1 or WP_066605139.1 or WP_066609219.1 or WP_066609351.1

31. Aldehyde dehydrogenase (acetaldehyde, NADP) (ALDD2y), EC 1.2.1.5
   Acetaldehyde + H2O + NADP+ => Acetate + 2 H+ + NADPH  (cytosol)
   Genes: WP_066599018.1

32. Aldehyde dehydrogenase (propanal, NADP) (ALDD3y)
   H2O + NADP+ + Propanal => 2 H+ + NADPH + Propionate (n-C3:0)  (cytosol)
   Genes: WP_066599018.1

33. Acetate-CoA ligase (ADP-forming) (ACCOAL), EC 6.2.1.13
   ATP + CoA + Propionate (n-C3:0) => ADP + Phosphate + Propanoyl-CoA  (cytosol)
   Genes: WP_066607468.1

34. 2-methylcitrate synthase (MCITS), EC 2.3.3.5
   H2O + Oxaloacetate + Propanoyl-CoA => 2-Methylcitrate + CoA + H+  (cytosol)

35. 2-methylcitrate dehydratase (MCITD), EC 4.2.1.79
   2-Methylcitrate => Cis-2-Methylaconitate + H2O  (cytosol)

36. 2-methylisocitrate dehydratase (MICITDr), EC 4.2.1.99
   Cis-2-Methylaconitate + H2O <=> Methylisocitrate  (cytosol)
   Genes: WP_066603486.1 or WP_066603491.1

37. Methylisocitrate lyase (MCITL2), EC 4.1.3.30
   Methylisocitrate <=> Pyruvate + Succinate  (cytosol)
   Genes: WP_066607621.1

38. 2-dehydro-3-deoxy-6-phosphogalactonate aldolase (DDPGALA), EC 4.1.2.55
   2-Dehydro-3-deoxy-D-galactonate 6-phosphate <=> Glyceraldehyde 3-phosphate + Pyruvate  (cytosol)
   Genes: WP_066604252.1

39. Phosphate acetyltransferase (PTA2), EC 2.3.1.8
   Phosphate + Propanoyl-CoA => CoA + Propanoyl phosphate  (cytosol)

40. Propionate kinase (PPAKr), EC 2.7.2.15
   ADP + Propanoyl phosphate <=> ATP + Propionate (n-C3:0)  (cytosol)
   Genes: WP_031308703.1 or WP_066601720.1

41. Aldehyde dehydrogenase (butanal, NAD) (ALDD4)
   Butanal + H2O + NAD+ => Butyrate (n-C4:0) + 2 H+ + NADH  (cytosol)
   Genes: WP_066602467.1 or WP_066605135.1

42. Allantoate amidohydrolase (ALLTAMH), EC 3.5.3.9
   Allantoate + 2 H+ + 2 H2O => CO2 + 2 Ammonium + (-)-Ureidoglycolate  (cytosol)
   Genes: WP_066608109.1

43. N-acetyl-D-mannosamine kinase (AMANK), EC 2.7.1.60
   N-Acetyl-D-mannosamine + ATP => N-Acetyl-D-mannosamine 6-phosphate + ADP + H+  (cytosol)
   Genes: WP_066600547.1

44. L-fucose isomerase (ARABDI), EC 5.3.1.3
   D Arabinose <=> D-Ribulose  (cytosol)
   Genes: WP_066607166.1

45. L-arabinose isomerase (ARAI), EC 5.3.1.4
   L-Arabinose <=> L-Ribulose  (cytosol)

46. L-ribulokinase (L-ribulose) (RBK_L1), EC 2.7.1.16
   ATP + L-Ribulose => ADP + H+ + L-Ribulose 5-phosphate  (cytosol)

47. L-ribulose-phosphate 4-epimerase (RBP4E), EC 5.1.3.4
   L-Ribulose 5-phosphate <=> D-Xylulose 5-phosphate  (cytosol)
   Genes: WP_066599459.1

48. 3,5-cyclic-nucleotide phosphodiesterase (CDGUNPD)
   H2O + Cyclic diguanosine monophosphate => H+ + 5-Phosphoguanylyl(3->5)guanosine  (cytosol)
   Genes: WP_066600856.1 or WP_066604817.1 or WP_066608153.1 or WP_082678939.1 or WP_082679091.1

49. Formyl-CoA Transferase (FORCT), EC 2.8.3.16
   Formyl-CoA + Oxalate <=> Formate + Oxalyl-CoA  (cytosol)
   Genes: WP_066601311.1

50. Galactonate dehydratase (GALCTND), EC 4.2.1.6
   D-Galactonate => 2-Dehydro-3-deoxy-D-galactonate + H2O  (cytosol)
   Genes: WP_066601301.1 or WP_066604252.1

51. 2-dehydro-3-deoxygalactonokinase (DDGALK), EC 2.7.1.58
   2-Dehydro-3-deoxy-D-galactonate + ATP => 2-Dehydro-3-deoxy-D-galactonate 6-phosphate + ADP + H+  (cytosol)
   Genes: WP_066605613.1

52. A-galactosidase (melibiose) (GALS3), EC 3.2.1.22
   H2O + Melibiose => D-Galactose + D-Glucose  (cytosol)
   Genes: WP_066607993.1

53. Galactokinase (GALKr), EC 2.7.1.6
   ATP + D-Galactose <=> ADP + Alpha-D-Galactose 1-phosphate + H+  (cytosol)

54. Glucarate dehydratase (GLCRD), EC 4.2.1.40
   D-Glucarate => 5-Dehydro-4-deoxy-D-glucarate + H2O  (cytosol)

55. 5-dehydro-4-deoxyglucarate aldolase (GLCRAL), EC 4.1.2.20
   5-Dehydro-4-deoxy-D-glucarate => 2-Hydroxy-3-oxopropanoate + Pyruvate  (cytosol)
   Genes: WP_066608631.1

56. Hydroxypyruvate isomerase (HPYRI), EC 5.3.1.22
   Hydroxypyruvate <=> 2-Hydroxy-3-oxopropanoate  (cytosol)

57. Tartronate semialdehyde reductase (TRSARr), EC 1.1.1.60
   2-Hydroxy-3-oxopropanoate + H+ + NADH <=> (R)-Glycerate + NAD+  (cytosol)
   Genes: WP_066603402.1 or WP_066607857.1

58. Glucuronate isomerase (D-glucuronate) (GUI1), EC 5.3.1.12
   D-Glucuronate <=> D-Fructuronate  (cytosol)
   Genes: WP_066601303.1

59. Mannonate oxidoreductase (MANAO), EC 1.1.1.57
   D-Mannonate + NAD+ <=> D-Fructuronate + H+ + NADH  (cytosol)
   Genes: WP_066601304.1

60. Glucuronate isomerase (D-galacturonate) (GUI2), EC 5.3.1.12
   D-Galacturonate <=> D-Tagaturonate  (cytosol)
   Genes: WP_066601303.1

61. Hydroxypyruvate reductase (NADH) (HPYRRx), EC 1.1.1.81
   H+ + Hydroxypyruvate + NADH => (R)-Glycerate + NAD+  (cytosol)
   Genes: WP_066605499.1 or WP_066606185.1 or WP_066607980.1 or WP_066609139.1

62. Hydroxypyruvate reductase (NADPH) (HPYRRy), EC 1.1.1.81
   H+ + Hydroxypyruvate + NADPH => (R)-Glycerate + NADP+  (cytosol)
   Genes: WP_066607980.1 or WP_066609139.1

63. Ketoinositol reductase (INOSR)
   Myo-Inositol + NADP+ <=> H+ + NADPH + 2-Inosose  (cytosol)
   Genes: WP_066609100.1

64. B-galactosidase (LACZ), EC 3.2.1.23
   H2O + Lactose => D-Galactose + D-Glucose  (cytosol)
   Genes: WP_066605797.1 or WP_066608731.1

65. B-galactosidase (LACZpp), EC 3.2.1.23
   H2O + Lactose => D-Galactose + D-Glucose  (periplasm)
   Genes: WP_066605797.1

66. Lactaldehyde dehydrogenase (LCADi), EC 1.2.1.22
   H2O + L-Lactaldehyde + NAD+ => 2 H+ + L-Lactate + NADH  (cytosol)
   Genes: WP_066599018.1 or WP_066602467.1 or WP_066605135.1 or WP_066609151.1 or WP_066609219.1

67. Lacaldehyde reductase (S-propane-1,2-diol forming) (LCARS), EC 1.1.1.77
   H+ + L-Lactaldehyde + NADH <=> (S)-Propane-1,2-diol + NAD+  (cytosol)

68. Malate decarboxylating oxidoreductase (decarboxylating) (MALDDH), EC 1.1.1.83
   D-Malate + NAD+ => CO2 + NADH + Pyruvate  (cytosol)
   Genes: WP_066609127.1

69. Maltodextrin glucosidase (maltoheptaose) (MLTG5), EC 3.2.1.20
   H2O + Maltoheptaose => D-Glucose + Maltohexaose  (cytosol)
   Genes: WP_066607993.1 or WP_066608734.1

70. Methylmalonyl-CoA mutase (MMM)
   Succinyl-CoA => (S)-Methylmalonyl-CoA  (cytosol)
   Genes: WP_066602499.1

71. Methylmalonyl-CoA decarboxylase (MMCD), EC 4.1.1.9
   H+ + (S)-Methylmalonyl-CoA => CO2 + Propanoyl-CoA  (cytosol)

72. Methylmalonyl-CoA epimerase (MME), EC 5.1.99.1
   (R)-Methylmalonyl-CoA <=> (S)-Methylmalonyl-CoA  (cytosol)
   Genes: WP_066602502.1 or WP_066607802.1

73. Methylmalonyl-CoA mutase (MMM2), EC 5.4.99.2
   Succinyl-CoA => (R)-Methylmalonyl-CoA  (cytosol)
   Genes: WP_066602499.1

74. D-mannonate hydrolyase (MNNH), EC 4.2.1.8
   D-Mannonate => 2-Dehydro-3-deoxy-D-gluconate + H2O  (cytosol)

75. 2-dehydro-3-deoxygluconokinase (DDGLK), EC 2.7.1.45
   2-Dehydro-3-deoxy-D-gluconate + ATP => 2-Dehydro-3-deoxy-D-gluconate 6-phosphate + ADP + H+  (cytosol)
   Genes: WP_066600954.1

76. Phosphoglycolate phosphatase (PGLYCP), EC 3.1.3.18
   2-Phosphoglycolate + H2O => Glycolate + Phosphate  (cytosol)
   Genes: WP_066603873.1 or WP_066606370.1

77. Phosphomannomutase (PMANM), EC 5.4.2.8
   D-Mannose 1-phosphate <=> D-Mannose 6-phosphate  (cytosol)
   Genes: WP_066607199.1 or WP_066608924.1

78. Mannose-6-phosphate isomerase (MAN6PI), EC 5.3.1.8
   D-Mannose 6-phosphate <=> D-Fructose 6-phosphate  (cytosol)
   Genes: WP_066608127.1

79. Sorbitol-6-phosphate dehydrogenase (SBTPD), EC 1.1.1.140
   NAD+ + D-Sorbitol 6-phosphate <=> D-Fructose 6-phosphate + H+ + NADH  (cytosol)
   Genes: WP_066608559.1

80. Phosphopentomutase (PPM), EC 5.4.2, 5.4.2.2, 5.4.2.7
   Alpha-D-Ribose 1-phosphate <=> Alpha-D-Ribose 5-phosphate  (cytosol)
   Genes: WP_066601464.1

81. Sucrose hydrolyzing enzyme (SUCR), EC 3.2.1.48
   H2O + Sucrose => D-Fructose + D-Glucose  (cytosol)
   Genes: WP_066608734.1

82. Hexokinase (D-fructose:ATP) (HEX7), EC 2.7.1.4
   ATP + D-Fructose => ADP + D-Fructose 6-phosphate + H+  (cytosol)
   Genes: WP_066606960.1 or WP_066607949.1

83. Alpha,alpha-trehalase (periplasm) (TREHpp), EC 3.2.1.28
   H2O + Trehalose => 2 D-Glucose  (periplasm)
   Genes: WP_066600236.1

84. 4-methyl-2-oxopentaoate dehydrogenase (ferredoxin) (VOR1b)
   4-Methyl-2-oxopentanoate + CoA + Ferredoxin (oxidized form 4:2) <=> CO2 + H+ + Isovaleryl-CoA + Ferredoxin (reduced form 4:2)  (cytosol)

85. 3-methyl-2-oxopentanoate dehydrogenase (ferredoxin) (VOR3b)
   (S)-3-Methyl-2-oxopentanoate + CoA + Ferredoxin (oxidized form 4:2) <=> CO2 + H+ + 2-Methylbutanoyl-CoA + Ferredoxin (reduced form 4:2)  (cytosol)

86. Xylose isomerase (XYLI1), EC 5.3.1.5
   D-Xylose <=> D-Xylulose  (cytosol)

87. Xylulokinase (XYLK), EC 2.7.1.17
   ATP + D-Xylulose => ADP + H+ + D-Xylulose 5-phosphate  (cytosol)